Pathway: Cyanoamino acid metabolism - Corynebacterium freneyi
KEGG pathway cfy00460
Organism: Corynebacterium freneyi (Prokaryotes > Bacteria > Actinomycetota > Corynebacterium)
Derived from the reference map by orthology, which does not show that the pathway is active here.
Class: Metabolism > Metabolism of other amino acids

[Reactions]
  L-Asparagine => L-Aspartate. L-Asparagine + H2O <=> L-Aspartate + Ammonia (R00485, EC 3.5.1.1). Catalysed by L-asparaginase: I6L56_03935.
  Dhurrin => (S)-4-Hydroxymandelonitrile. Dhurrin + H2O <=> (S)-4-Hydroxymandelonitrile + beta-D-Glucose (R10035, EC 3.2.1.21). Catalysed by beta-glucosidase: I6L56_11920.
  Glycine <=> L-Serine. 5,10-Methylenetetrahydrofolate + Glycine + H2O <=> Tetrahydrofolate + L-Serine (R00945, EC 2.1.2.1). Catalysed by glycine hydroxymethyltransferase: I6L56_05280.
  Prunasin => Mandelonitrile. Prunasin + H2O <=> Mandelonitrile + D-Glucose (R02558, EC 3.2.1.21). Catalysed by beta-glucosidase: I6L56_11920.
  Amygdalin => Prunasin. Prunasin + D-Glucose <=> Amygdalin + H2O (R02985, EC 3.2.1.21). Catalysed by beta-glucosidase: I6L56_11920.
  Lotaustralin => (2R)-2-Hydroxy-2-methylbutanenitrile. Lotaustralin + H2O <=> (2R)-2-Hydroxy-2-methylbutanenitrile + beta-D-Glucose (R10039, EC 3.2.1.21). Catalysed by beta-glucosidase: I6L56_11920.
  Linamarin => Acetone cyanohydrin. Linamarin + H2O <=> Acetone cyanohydrin + beta-D-Glucose (R10040, EC 3.2.1.21). Catalysed by beta-glucosidase: I6L56_11920.
